Organism: Marinobacter adhaerens HP15. Proteins placed by automatic annotation (unreviewed entries).

Other members. Genes: HP15_3880 (E4PJT4)

Pathway: nitrate reduction (assimilation) (nitrogen metabolism) in Marinobacter adhaerens HP15.
